L-isoleucine biosynthesis in Plantibacter flavus

Class: Amino-acid biosynthesis. Proteins placed by automatic annotation (unreviewed entries).

Sub-pathway: L-isoleucine from 2-oxobutanoate
Step 1 of 4: acetolactate synthase (EC 2.2.1.6). Genes: EDD42_1477 (A0A1S7B874), EDD42_1476 (A0A3N2C1N0)
  2 pyruvate + H(+) = (2S)-2-acetolactate + CO2 [RHEA:25249]
Step 2 of 4: ketol-acid reductoisomerase (NADP(+)) (EC 1.1.1.86); ketol-acid reductoisomerase [NAD(P)(+)] (EC 1.1.1.383). Genes: ilvC (EDD42_1478, A0A3N2C1N7)
  (2R)-2,3-dihydroxy-3-methylbutanoate + NADP(+) = (2S)-2-acetolactate + NADPH + H(+) [RHEA:22068]
  (2R,3R)-2,3-dihydroxy-3-methylpentanoate + NADP(+) = (S)-2-ethyl-2-hydroxy-3-oxobutanoate + NADPH + H(+) [RHEA:13493]
Step 3 of 4: dihydroxy-acid dehydratase (EC 4.2.1.9). Genes: ilvD (EDD42_1475, A0A1S7B8D9)
  (2R)-2,3-dihydroxy-3-methylbutanoate = 3-methyl-2-oxobutanoate + H2O [RHEA:24809]
  (2R,3R)-2,3-dihydroxy-3-methylpentanoate = (S)-3-methyl-2-oxopentanoate + H2O [RHEA:27694]
Step 4 of 4: branched-chain-amino-acid transaminase (EC 2.6.1.42). Genes: EDD42_1495 (A0A3N2C1S1)
  L-isoleucine + 2-oxoglutarate = (S)-3-methyl-2-oxopentanoate + L-glutamate [RHEA:24801]
  L-leucine + 2-oxoglutarate = 4-methyl-2-oxopentanoate + L-glutamate [RHEA:18321]
  L-valine + 2-oxoglutarate = 3-methyl-2-oxobutanoate + L-glutamate [RHEA:24813]
